EMBL GEMs actinobacterium LLX17: Tyrosine, Tryptophan, and Phenylalanine Metabolism
Organism: actinobacterium LLX17
20 reactions and 16 genes.
The model file names no subsystems; reactions are grouped by the subsystem or pathway that their identifiers have in BiGG, VMH, KEGG or MetaCyc, so a group may be only a fragment of its pathway.

- D-Erythrose 4-phosphate + H2O + Phosphoenolpyruvate => 2-Dehydro-3-deoxy-D-arabino-heptonate 7-phosphate + Phosphate in the cytosol. 3-deoxy-D-arabino-heptulosonate 7-phosphate synthetase (EC 2.5.1.54), encoded by WP_023645745.1.
- 2-Dehydro-3-deoxy-D-arabino-heptonate 7-phosphate => 3-Dehydroquinate + Phosphate in the cytosol. 3-dehydroquinate synthase (EC 4.2.3.4), encoded by WP_023645935.1.
- 3-Dehydroquinate => 3-Dehydroshikimate + H2O in the cytosol. 3-dehydroquinate dehydratase, irreversible (EC 4.2.1.10), encoded by WP_023645026.1.
- 3-Dehydroshikimate + H+ + NADPH <=> NADP+ + Shikimate in the cytosol. Shikimate dehydrogenase (EC 1.1.1.282), encoded by WP_023645931.1.
- ATP + Shikimate => ADP + H+ + Shikimate 5-phosphate in the cytosol. Shikimate kinase (EC 2.7.1.71), encoded by WP_023645934.1.
- Phosphoenolpyruvate + Shikimate 5-phosphate <=> 5-O-(1-Carboxyvinyl)-3-phosphoshikimate + Phosphate in the cytosol. 3-phosphoshikimate 1-carboxyvinyltransferase (EC 2.5.1.19), encoded by WP_023646013.1 or WP_023646630.1.
- 5-O-(1-Carboxyvinyl)-3-phosphoshikimate => Chorismate + Phosphate in the cytosol. Chorismate synthase (EC 4.2.3.5), encoded by WP_023645933.1.
- Chorismate + L-Glutamine => Anthranilate + L-Glutamate + H+ + Pyruvate in the cytosol. Anthranilate synthase (EC 4.1.3.27), encoded by WP_023647721.1.
- Anthranilate + 5-Phospho-alpha-D-ribose 1-diphosphate => Diphosphate + N-(5-Phospho-D-ribosyl)anthranilate in the cytosol. Anthranilate phosphoribosyltransferase (EC 2.4.2.18), encoded by WP_023645731.1 or WP_023647721.1.
- N-(5-Phospho-D-ribosyl)anthranilate => 1-(2-Carboxyphenylamino)-1-deoxy-D-ribulose 5-phosphate in the cytosol. Phosphoribosylanthranilate isomerase (irreversible) (EC 5.3.1.24), no gene assigned.
- 1-(2-Carboxyphenylamino)-1-deoxy-D-ribulose 5-phosphate + H+ => C'-(3-Indolyl)-glycerol 3-phosphate + CO2 + H2O in the cytosol. Indole-3-glycerol-phosphate synthase (EC 4.1.1.48), encoded by WP_023645800.1.
- C'-(3-Indolyl)-glycerol 3-phosphate + L-Serine => Glyceraldehyde 3-phosphate + H2O + L-Tryptophan in the cytosol. Tryptophan synthase (indoleglycerol phosphate) (EC 4.2.1.20), encoded by WP_023645802.1 and WP_081692525.1.
- C'-(3-Indolyl)-glycerol 3-phosphate => Glyceraldehyde 3-phosphate + Indole in the cytosol. Tryptophan synthase (indoleglycerol phosphate) (EC 4.2.1.20), encoded by WP_023645802.1 and WP_081692525.1.
- Indole + L-Serine => H2O + L-Tryptophan in the cytosol. Tryptophan synthase (indole) (EC 4.2.1.20), encoded by WP_023645802.1 and WP_081692525.1.
- 2-Oxoglutarate + L-Phenylalanine <=> L-Glutamate + Phenylpyruvate in the cytosol. Phenylalanine transaminase (EC 2.6.1.9), encoded by WP_023646451.1.
- 2-Oxoglutarate + L-Tyrosine <=> 3-(4-Hydroxyphenyl)pyruvate + L-Glutamate in the cytosol. Tyrosine transaminase (EC 2.6.1.1, 2.6.1.5, 2.6.1.57), encoded by WP_023646451.1.
- CoA + Phenylpyruvate + Ferredoxin (oxidized form 4:2) <=> CO2 + H+ + Phenylacetyl-CoA + Ferredoxin (reduced form 4:2) in the cytosol. Indolepyruvate ferredoxin oxidoreductase (phenylpyvurate), no gene assigned.
- Chorismate => Prephenate in the cytosol. Chorismate mutase (EC 5.4.99.5), encoded by WP_023647213.1.
- NAD+ + Prephenate => 3-(4-Hydroxyphenyl)pyruvate + CO2 + NADH in the cytosol. Prephenate dehydrogenase (EC 1.3.1.12), encoded by WP_023646013.1 or WP_023647213.1.
- H+ + Prephenate => CO2 + H2O + Phenylpyruvate in the cytosol. Prephenate dehydratase (EC 4.2.1.91), encoded by WP_023646895.1.

Genes: WP_023645731.1, WP_023647721.1, WP_023647213.1, WP_023645933.1, WP_023645745.1, WP_023645935.1, WP_023645026.1, WP_023645800.1, WP_023646451.1, WP_023646013.1, WP_023646895.1, WP_023646630.1, WP_023645931.1, WP_023645934.1, WP_023645802.1, WP_081692525.1